CRISPR-Cas system in Methanoregula formicica SMSP

Genome GCF_000327485.1 (Euryarchaeota); 9 of 46 orthologous groups present.

- Cas3, CRISPR-Cas type I system-associated endonuclease/helicase Cas3 (COG1203): METFOR_RS10525 (WP_015286120.1, 812 aa), METFOR_RS13355 (WP_015286684.1, 728 aa)
- Cas2, CRISPR/Cas system-associated endoribonuclease Cas2 (COG1343): METFOR_RS10510 (WP_015286117.1, 97 aa), METFOR_RS13325 (WP_015286678.1, 96 aa)
- Cas4, CRISPR/Cas system-associated exonuclease Cas4, RecB family (COG1468): METFOR_RS04815 (WP_015284983.1, 231 aa), METFOR_RS10505 (WP_015286116.1, 197 aa), METFOR_RS13335 (WP_015286680.1, 228 aa)
- Cas1, CRISPR-Cas system-associated integrase Cas1 (COG1518): METFOR_RS09875 (WP_015285994.1, 413 aa), METFOR_RS10515 (WP_015286118.1, 322 aa), METFOR_RS12190 (WP_048110990.1, 309 aa), METFOR_RS13330 (WP_015286679.1, 343 aa)
- Cas5, CRISPR/Cas system-associated protein Cas5, RAMP superfamily (COG1688): METFOR_RS10530 (WP_015286121.1, 250 aa)
- Csa3, CRISPR-associated protein Csa3, CARF domain (COG3415): METFOR_RS05990 (WP_148277609.1, 309 aa)
- Cas7, CRISPR-Cas system type I effector complex subunit Cas7,  RAMP superfamily (COG3649): METFOR_RS10535 (WP_199483986.1, 362 aa), METFOR_RS13340 (WP_015286681.1, 283 aa)
- Cas8b1, CRISPR-Cas system type I-B effector complex large subunit Cas8b1 (COG5938): METFOR_RS10540 (WP_015286123.1, 674 aa)
- Cas8c, CRISPR-Cas system type I-C effector complex large subunit Cas8c (COG5941): METFOR_RS13345 (WP_015286682.1, 628 aa)
Not found in this genome: Csm5 (COG1332), Cmr4 (COG1336), Csm3 (COG1337), Cas10 (COG1353), Cmr1 (COG1367), Csm2 (COG1421), Csx1 (COG1517), Csm4 (COG1567), Cas6 (COG1583), Cmr6 (COG1604), Cmr3 (COG1769), Cas7 (COG1857), Cas3 (COG2254), Cmr5 (COG3337), Cas9 (COG3513), Csm6 (COG4006), Cas4 (COG4343), Cas6a (COG5551), Cas10d (COG5930), Cas12a (COG5931), Cas3f (COG5932), Cas5f (COG5933), Cas6e (COG5934), Cas6f (COG5935), Cas7f (COG5936), Cas8a4 (COG5937), Cas8b2 (COG5939), Cas8b3 (COG5940), Cas8e (COG5942), Cas8f (COG5943), Cas8g1 (COG5944), Csb1gr7 (COG5945), Csb5gr5 (COG5946), Csc1gr5 (COG5947), Csc2gr7 (COG5948), Cse2gr11 (COG5949), Csx10gr5 (COG5950)
